One subsystem of AGORA2 Clostridium sticklandii DSM 519, a genome-scale metabolic model of Clostridium sticklandii DSM 519, version 2.01: 14 reactions and 12 genes.

1. dCMP deaminase irreversible
   dCMP + H2O + H+ => dUMP + Ammonium  (cytosol)
   Genes: g.1828.peg.1555

2. 5-Nucleotidase (dUMP), EC 3.1.3.5, 3.1.3.89
   dUMP + H2O => Deoxyuridine + phosphate  (cytosol)
   Genes: g.1828.peg.1552 or g.1828.peg.1783
   Rhea 29358; KEGG R02102; MetaNetX MNXR102028

3. dCTP aminohydrolase (dUMP-forming)
   dCTP + 2 H2O => dUMP + Ammonium + Diphosphate  (cytosol)
   Genes: g.1828.peg.462
   MetaNetX MNXR93919

4. NAD dependent dihydoorotic acid dehydrogenase
   (S)-dihydroorotate + NAD+ => H+ + NADH + Orotate  (cytosol)
   Genes: 499177.3.275_10.peg or 499177.3.276_11.peg

5. DUTP Diphosphatase, EC 3.6.1.-, 3.6.1.23, 3.6.1.9
   dUTP + H2O => dUMP + H+ + Diphosphate  (cytosol)
   Genes: g.1828.peg.982 or (g.1828.peg.1330 or g.1828.peg.2177)
   Rhea 10251; KEGG R02100; MetaNetX MNXR97822

6. 5-Nucleotidase (dCMP), EC 3.1.3.5, 3.1.3.89
   dCMP + H2O => Deoxycytidine + phosphate  (cytosol)
   Genes: g.1828.peg.1552
   Rhea 29366; KEGG R01664; MetaNetX MNXR102033

7. Deoxycytidine Deaminase, EC 3.5.4.5
   Deoxycytidine + H2O + H+ => Deoxyuridine + Ammonium  (cytosol)
   Genes: g.1828.peg.462 or g.1828.peg.2382
   Rhea 13436; KEGG R02485; MetaNetX MNXR97207

8. 5-Nucleotidase (CMP), EC 3.1.3.5, 3.1.3.91
   CMP + H2O => Cytidine + phosphate  (cytosol)
   Genes: g.1828.peg.1552
   Rhea 29370; KEGG R00511; MetaNetX MNXR102034

9. Cytidine Deaminase, EC 3.5.4.5
   Cytidine + H2O + H+ => Ammonium + Uridine  (cytosol)
   Genes: g.1828.peg.462 or g.1828.peg.2382
   Rhea 16072; KEGG R01878; MetaNetX MNXR97039

10. Pyrimidine-Nucleoside Phosphorylase (Uracil), EC 2.4.2.2, 2.4.2.3
   phosphate + Uridine <=> alpha-D-Ribose 1-phosphate + uracil  (cytosol)
   Genes: g.1828.peg.855
   Rhea 24391; KEGG R01876; MetaNetX MNXR103377

11. pyrimidine nucleoside phosphorylase cytosine, EC 2.4.2.2
   cytosine + alpha-D-Ribose 1-phosphate <=> Cytidine + phosphate  (cytosol)
   Genes: g.1828.peg.855
   MetaNetX MNXR4547

12. 5-Nucleotidase (dTMP), EC 3.1.3.35, 3.1.3.5, 3.1.3.89
   dTMP + H2O => phosphate + Thymidine  (cytosol)
   Genes: g.1828.peg.1552
   Rhea 11083; KEGG R01569; MetaNetX MNXR102035

13. P1,P4-Bis(5-nucleosyl)-tetraphosphate nucleotidohydrolase, EC 3.6.1.17
   H2O + P1,P4-Bis(5-uridyl) tetraphosphate; UppppU <=> 2 H+ + UMP + UTP  (cytosol)
   Genes: g.1828.peg.435
   MetaNetX MNXR73713

14. 5-Nucleotidase (UMP), EC 3.1.3.5
   H2O + UMP => phosphate + Uridine  (cytosol)
   Genes: g.1828.peg.1552
   Rhea 29362; KEGG R00963; MetaNetX MNXR102032

Subsystem: Pyrimidine catabolism